# LOC_Os04g46240 targets (part 7 of 11)

Organism: Oryza sativa Japonica Group
Source: PlantRegMap

Genes with the motif in their promoter, continued:
LOC_Os06g38400, LOC_Os06g38430, LOC_Os06g38440, LOC_Os06g38470, LOC_Os06g38500, LOC_Os06g38660, LOC_Os06g38720, LOC_Os06g38764, LOC_Os06g38810, LOC_Os06g38840, LOC_Os06g38850, LOC_Os06g38920, LOC_Os06g39030, LOC_Os06g39070, LOC_Os06g39080, LOC_Os06g39100, LOC_Os06g39140, LOC_Os06g39170, LOC_Os06g39200, LOC_Os06g39220, LOC_Os06g39270, LOC_Os06g39280, LOC_Os06g39344, LOC_Os06g39400, LOC_Os06g39410,
LOC_Os06g39450, LOC_Os06g39460, LOC_Os06g39470, LOC_Os06g39480, LOC_Os06g39500, LOC_Os06g39510, LOC_Os06g39515, LOC_Os06g39520, LOC_Os06g39530, LOC_Os06g39550, LOC_Os06g39560, LOC_Os06g39580, LOC_Os06g39640, LOC_Os06g39650, LOC_Os06g39660, LOC_Os06g39670, LOC_Os06g39680, LOC_Os06g39770, LOC_Os06g39780, LOC_Os06g39810, LOC_Os06g39830, LOC_Os06g39850, LOC_Os06g39860, LOC_Os06g39875, LOC_Os06g39880,
LOC_Os06g39906, LOC_Os06g39940, LOC_Os06g40010, LOC_Os06g40020, LOC_Os06g40040, LOC_Os06g40050, LOC_Os06g40060, LOC_Os06g40090, LOC_Os06g40110, LOC_Os06g40120, LOC_Os06g40130, LOC_Os06g40140, LOC_Os06g40200, LOC_Os06g40210, LOC_Os06g40220, LOC_Os06g40230, LOC_Os06g40240, LOC_Os06g40250, LOC_Os06g40270, LOC_Os06g40390, LOC_Os06g40420, LOC_Os06g40490, LOC_Os06g40500, LOC_Os06g40510, LOC_Os06g40530,
LOC_Os06g40540, LOC_Os06g40560, LOC_Os06g40570, LOC_Os06g40600, LOC_Os06g40609, LOC_Os06g40680, LOC_Os06g40720, LOC_Os06g40740, LOC_Os06g40770, LOC_Os06g40790, LOC_Os06g40809, LOC_Os06g40850, LOC_Os06g40860, LOC_Os06g40990, LOC_Os06g41020, LOC_Os06g41030, LOC_Os06g41040, LOC_Os06g41050, LOC_Os06g41060, LOC_Os06g41200, LOC_Os06g41210, LOC_Os06g41270, LOC_Os06g41520, LOC_Os06g41540, LOC_Os06g41550,
LOC_Os06g41580, LOC_Os06g41600, LOC_Os06g41610, LOC_Os06g41620, LOC_Os06g41650, LOC_Os06g41680, LOC_Os06g41690, LOC_Os06g41720, LOC_Os06g41740, LOC_Os06g41750, LOC_Os06g41800, LOC_Os06g41820, LOC_Os06g41830, LOC_Os06g41850, LOC_Os06g41870, LOC_Os06g41890, LOC_Os06g41910, LOC_Os06g41920, LOC_Os06g41980, LOC_Os06g41990, LOC_Os06g42020, LOC_Os06g42040, LOC_Os06g42060, LOC_Os06g42080, LOC_Os06g42140,
LOC_Os06g42200, LOC_Os06g42205, LOC_Os06g42210, LOC_Os06g42220, LOC_Os06g42250, LOC_Os06g42260, LOC_Os06g42280, LOC_Os06g42290, LOC_Os06g42300, LOC_Os06g42310, LOC_Os06g42320, LOC_Os06g42330, LOC_Os06g42350, LOC_Os06g42390, LOC_Os06g42410, LOC_Os06g42430, LOC_Os06g42460, LOC_Os06g42520, LOC_Os06g42550, LOC_Os06g42560, LOC_Os06g42580, LOC_Os06g42600, LOC_Os06g42620, LOC_Os06g42630, LOC_Os06g42640,
LOC_Os06g42650, LOC_Os06g42660, LOC_Os06g42710, LOC_Os06g42730, LOC_Os06g42770, LOC_Os06g42780, LOC_Os06g42790, LOC_Os06g42810, LOC_Os06g42824, LOC_Os06g42840, LOC_Os06g42900, LOC_Os06g42910, LOC_Os06g42990, LOC_Os06g43010, LOC_Os06g43044, LOC_Os06g43060, LOC_Os06g43070, LOC_Os06g43080, LOC_Os06g43090, LOC_Os06g43110, LOC_Os06g43120, LOC_Os06g43140, LOC_Os06g43160, LOC_Os06g43210, LOC_Os06g43240,
LOC_Os06g43280, LOC_Os06g43320, LOC_Os06g43370, LOC_Os06g43410, LOC_Os06g43430, LOC_Os06g43490, LOC_Os06g43540, LOC_Os06g43550, LOC_Os06g43560, LOC_Os06g43570, LOC_Os06g43580, LOC_Os06g43630, LOC_Os06g43670, LOC_Os06g43680, LOC_Os06g43690, LOC_Os06g43710, LOC_Os06g43720, LOC_Os06g43750, LOC_Os06g43790, LOC_Os06g43820, LOC_Os06g43830, LOC_Os06g43850, LOC_Os06g43870, LOC_Os06g43875, LOC_Os06g43890,
LOC_Os06g43900, LOC_Os06g43910, LOC_Os06g43980, LOC_Os06g44000, LOC_Os06g44040, LOC_Os06g44100, LOC_Os06g44130, LOC_Os06g44150, LOC_Os06g44170, LOC_Os06g44190, LOC_Os06g44200, LOC_Os06g44220, LOC_Os06g44230, LOC_Os06g44240, LOC_Os06g44250, LOC_Os06g44330, LOC_Os06g44380, LOC_Os06g44390, LOC_Os06g44440, LOC_Os06g44460, LOC_Os06g44540, LOC_Os06g44550, LOC_Os06g44570, LOC_Os06g44620, LOC_Os06g44640,
LOC_Os06g44650, LOC_Os06g44660, LOC_Os06g44700, LOC_Os06g44710, LOC_Os06g44760, LOC_Os06g44770, LOC_Os06g44800, LOC_Os06g44810, LOC_Os06g44820, LOC_Os06g44830, LOC_Os06g44860, LOC_Os06g44870, LOC_Os06g44880, LOC_Os06g44900, LOC_Os06g44910, LOC_Os06g44970, LOC_Os06g44980, LOC_Os06g45020, LOC_Os06g45040, LOC_Os06g45050, LOC_Os06g45060, LOC_Os06g45070, LOC_Os06g45130, LOC_Os06g45140, LOC_Os06g45170,
LOC_Os06g45184, LOC_Os06g45220, LOC_Os06g45240, LOC_Os06g45250, LOC_Os06g45260, LOC_Os06g45330, LOC_Os06g45360, LOC_Os06g45370, LOC_Os06g45390, LOC_Os06g45410, LOC_Os06g45490, LOC_Os06g45510, LOC_Os06g45560, LOC_Os06g45570, LOC_Os06g45590, LOC_Os06g45600, LOC_Os06g45640, LOC_Os06g45660, LOC_Os06g45670, LOC_Os06g45770, LOC_Os06g45780, LOC_Os06g45800, LOC_Os06g45880, LOC_Os06g45910, LOC_Os06g45930,
LOC_Os06g45950, LOC_Os06g45970, LOC_Os06g46000, LOC_Os06g46010, LOC_Os06g46020, LOC_Os06g46060, LOC_Os06g46100, LOC_Os06g46120, LOC_Os06g46210, LOC_Os06g46240, LOC_Os06g46390, LOC_Os06g46400, LOC_Os06g46440, LOC_Os06g46450, LOC_Os06g46470, LOC_Os06g46540, LOC_Os06g46560, LOC_Os06g46570, LOC_Os06g46580, LOC_Os06g46680, LOC_Os06g46700, LOC_Os06g46730, LOC_Os06g46780, LOC_Os06g46799, LOC_Os06g46830,
LOC_Os06g46840, LOC_Os06g46870, LOC_Os06g46880, LOC_Os06g46890, LOC_Os06g46960, LOC_Os06g47030, LOC_Os06g47040, LOC_Os06g47060, LOC_Os06g47100, LOC_Os06g47140, LOC_Os06g47210, LOC_Os06g47270, LOC_Os06g47290, LOC_Os06g47294, LOC_Os06g47300, LOC_Os06g47310, LOC_Os06g47320, LOC_Os06g47350, LOC_Os06g47450, LOC_Os06g47460, LOC_Os06g47550, LOC_Os06g47560, LOC_Os06g47570, LOC_Os06g47590, LOC_Os06g47680,
LOC_Os06g47690, LOC_Os06g47780, LOC_Os06g47830, LOC_Os06g47834, LOC_Os06g47840, LOC_Os06g47850, LOC_Os06g47870, LOC_Os06g47880, LOC_Os06g47900, LOC_Os06g47930, LOC_Os06g47950, LOC_Os06g48040, LOC_Os06g48065, LOC_Os06g48070, LOC_Os06g48100, LOC_Os06g48110, LOC_Os06g48130, LOC_Os06g48170, LOC_Os06g48190, LOC_Os06g48210, LOC_Os06g48220, LOC_Os06g48230, LOC_Os06g48235, LOC_Os06g48280, LOC_Os06g48290,
LOC_Os06g48350, LOC_Os06g48430, LOC_Os06g48510, LOC_Os06g48560, LOC_Os06g48570, LOC_Os06g48590, LOC_Os06g48620, LOC_Os06g48630, LOC_Os06g48650, LOC_Os06g48660, LOC_Os06g48700, LOC_Os06g48720, LOC_Os06g48750, LOC_Os06g48760, LOC_Os06g48780, LOC_Os06g48790, LOC_Os06g48860, LOC_Os06g48889, LOC_Os06g48920, LOC_Os06g48930, LOC_Os06g48970, LOC_Os06g49070, LOC_Os06g49080, LOC_Os06g49090, LOC_Os06g49100,
LOC_Os06g49120, LOC_Os06g49140, LOC_Os06g49150, LOC_Os06g49170, LOC_Os06g49180, LOC_Os06g49185, LOC_Os06g49200, LOC_Os06g49260, LOC_Os06g49270, LOC_Os06g49280, LOC_Os06g49290, LOC_Os06g49310, LOC_Os06g49320, LOC_Os06g49330, LOC_Os06g49350, LOC_Os06g49370, LOC_Os06g49420, LOC_Os06g49430, LOC_Os06g49490, LOC_Os06g49505, LOC_Os06g49510, LOC_Os06g49520, LOC_Os06g49530, LOC_Os06g49570, LOC_Os06g49620,
LOC_Os06g49640, LOC_Os06g49650, LOC_Os06g49710, LOC_Os06g49730, LOC_Os06g49740, LOC_Os06g49750, LOC_Os06g49780, LOC_Os06g49790, LOC_Os06g49830, LOC_Os06g49860, LOC_Os06g49870, LOC_Os06g49960, LOC_Os06g49980, LOC_Os06g50000, LOC_Os06g50010, LOC_Os06g50090, LOC_Os06g50110, LOC_Os06g50140, LOC_Os06g50154, LOC_Os06g50170, LOC_Os06g50290, LOC_Os06g50350, LOC_Os06g50360, LOC_Os06g50430, LOC_Os06g50450,
LOC_Os06g50460, LOC_Os06g50480, LOC_Os06g50539, LOC_Os06g50580, LOC_Os06g50590, LOC_Os06g50610, LOC_Os06g50620, LOC_Os06g50630, LOC_Os06g50650, LOC_Os06g50670, LOC_Os06g50679, LOC_Os06g50706, LOC_Os06g50715, LOC_Os06g50733, LOC_Os06g50742, LOC_Os06g50760, LOC_Os06g50770, LOC_Os06g50780, LOC_Os06g50789, LOC_Os06g50800, LOC_Os06g50818, LOC_Os06g50870, LOC_Os06g50880, LOC_Os06g50890, LOC_Os06g50910,
LOC_Os06g50920, LOC_Os06g50960, LOC_Os06g50970, LOC_Os06g51000, LOC_Os06g51084, LOC_Os06g51110, LOC_Os06g51130, LOC_Os06g51140, LOC_Os06g51160, LOC_Os06g51180, LOC_Os06g51200, LOC_Os06g51240, LOC_Os06g51250, LOC_Os06g51270, LOC_Os06g51300, LOC_Os06g51330, LOC_Os06g51340, LOC_Os06g51370, LOC_Os06g51380, LOC_Os06g51390, LOC_Os06g51400, LOC_Os06g51420, LOC_Os06g51500, LOC_Os06g51510, LOC_Os06g51530,
LOC_Os07g01020, LOC_Os07g01030, LOC_Os07g01070, LOC_Os07g01100, LOC_Os07g01114, LOC_Os07g01130, LOC_Os07g01170, LOC_Os07g01190, LOC_Os07g01200, LOC_Os07g01320, LOC_Os07g01330, LOC_Os07g01350, LOC_Os07g01380, LOC_Os07g01410, LOC_Os07g01420, LOC_Os07g01470, LOC_Os07g01550, LOC_Os07g01570, LOC_Os07g01580, LOC_Os07g01600, LOC_Os07g01610, LOC_Os07g01620, LOC_Os07g01650, LOC_Os07g01670, LOC_Os07g01690,
LOC_Os07g01710, LOC_Os07g01730, LOC_Os07g01760, LOC_Os07g01850, LOC_Os07g01870, LOC_Os07g01880, LOC_Os07g01920, LOC_Os07g01930, LOC_Os07g01950, LOC_Os07g01990, LOC_Os07g02030, LOC_Os07g02040, LOC_Os07g02050, LOC_Os07g02070, LOC_Os07g02080, LOC_Os07g02120, LOC_Os07g02140, LOC_Os07g02180, LOC_Os07g02192, LOC_Os07g02240, LOC_Os07g02250, LOC_Os07g02260, LOC_Os07g02270, LOC_Os07g02280, LOC_Os07g02290,
LOC_Os07g02300, LOC_Os07g02310, LOC_Os07g02340, LOC_Os07g02370, LOC_Os07g02410, LOC_Os07g02420, LOC_Os07g02440, LOC_Os07g02460, LOC_Os07g02470, LOC_Os07g02490, LOC_Os07g02600, LOC_Os07g02720, LOC_Os07g02740, LOC_Os07g02760, LOC_Os07g02780, LOC_Os07g02910, LOC_Os07g02930, LOC_Os07g02950, LOC_Os07g02960, LOC_Os07g03060, LOC_Os07g03070, LOC_Os07g03080, LOC_Os07g03090, LOC_Os07g03110, LOC_Os07g03130,
LOC_Os07g03160, LOC_Os07g03190, LOC_Os07g03200, LOC_Os07g03220, LOC_Os07g03230, LOC_Os07g03250, LOC_Os07g03260, LOC_Os07g03270, LOC_Os07g03328, LOC_Os07g03368, LOC_Os07g03409, LOC_Os07g03418, LOC_Os07g03458, LOC_Os07g03499, LOC_Os07g03600, LOC_Os07g03640, LOC_Os07g03650, LOC_Os07g03690, LOC_Os07g03740, LOC_Os07g03750, LOC_Os07g03760, LOC_Os07g03780, LOC_Os07g03849, LOC_Os07g03910, LOC_Os07g03980,
LOC_Os07g04000, LOC_Os07g04150, LOC_Os07g04200, LOC_Os07g04220, LOC_Os07g04230, LOC_Os07g04240, LOC_Os07g04260, LOC_Os07g04280, LOC_Os07g04300, LOC_Os07g04310, LOC_Os07g04320, LOC_Os07g04350, LOC_Os07g04380, LOC_Os07g04460, LOC_Os07g04490, LOC_Os07g04500, LOC_Os07g04510, LOC_Os07g04530, LOC_Os07g04540, LOC_Os07g04550, LOC_Os07g04580, LOC_Os07g04590, LOC_Os07g04620, LOC_Os07g04630, LOC_Os07g04690,
LOC_Os07g04720, LOC_Os07g04730, LOC_Os07g04750, LOC_Os07g04800, LOC_Os07g04830, LOC_Os07g04840, LOC_Os07g04850, LOC_Os07g04860, LOC_Os07g04970, LOC_Os07g04990, LOC_Os07g05020, LOC_Os07g05050, LOC_Os07g05070, LOC_Os07g05110, LOC_Os07g05120, LOC_Os07g05150, LOC_Os07g05160, LOC_Os07g05180, LOC_Os07g05190, LOC_Os07g05210, LOC_Os07g05230, LOC_Os07g05270, LOC_Os07g05290, LOC_Os07g05310, LOC_Os07g05320,
LOC_Os07g05440, LOC_Os07g05450, LOC_Os07g05460, LOC_Os07g05500, LOC_Os07g05510, LOC_Os07g05520, LOC_Os07g05560, LOC_Os07g05580, LOC_Os07g05620, LOC_Os07g05650, LOC_Os07g05670, LOC_Os07g05680, LOC_Os07g05690, LOC_Os07g05700, LOC_Os07g05710, LOC_Os07g05740, LOC_Os07g05800, LOC_Os07g05900, LOC_Os07g05920, LOC_Os07g05930, LOC_Os07g05940, LOC_Os07g05960, LOC_Os07g05970, LOC_Os07g06050, LOC_Os07g06060,
LOC_Os07g06070, LOC_Os07g06080, LOC_Os07g06100, LOC_Os07g06240, LOC_Os07g06410, LOC_Os07g06440, LOC_Os07g06450, LOC_Os07g06460, LOC_Os07g06500, LOC_Os07g06560, LOC_Os07g06610, LOC_Os07g06644, LOC_Os07g06700, LOC_Os07g06720, LOC_Os07g06750, LOC_Os07g06760, LOC_Os07g06770, LOC_Os07g06800, LOC_Os07g06810, LOC_Os07g06850, LOC_Os07g06890, LOC_Os07g06960, LOC_Os07g06980, LOC_Os07g06990, LOC_Os07g07000,
LOC_Os07g07094, LOC_Os07g07140, LOC_Os07g07160, LOC_Os07g07170, LOC_Os07g07194, LOC_Os07g07220, LOC_Os07g07260, LOC_Os07g07290, LOC_Os07g07310, LOC_Os07g07320, LOC_Os07g07360, LOC_Os07g07370, LOC_Os07g07400, LOC_Os07g07440, LOC_Os07g07450, LOC_Os07g07500, LOC_Os07g07520, LOC_Os07g07540, LOC_Os07g07550, LOC_Os07g07580, LOC_Os07g07590, LOC_Os07g07620, LOC_Os07g07630, LOC_Os07g07670, LOC_Os07g07680,
LOC_Os07g07690, LOC_Os07g07709, LOC_Os07g07740, LOC_Os07g07770, LOC_Os07g07800, LOC_Os07g07820, LOC_Os07g07870, LOC_Os07g07890, LOC_Os07g07910, LOC_Os07g07990, LOC_Os07g08040, LOC_Os07g08050, LOC_Os07g08060, LOC_Os07g08070, LOC_Os07g08140, LOC_Os07g08150, LOC_Os07g08160, LOC_Os07g08170, LOC_Os07g08180, LOC_Os07g08190, LOC_Os07g08230, LOC_Os07g08320, LOC_Os07g08330, LOC_Os07g08340, LOC_Os07g08380,
LOC_Os07g08410, LOC_Os07g08430, LOC_Os07g08470, LOC_Os07g08490, LOC_Os07g08520, LOC_Os07g08530, LOC_Os07g08540, LOC_Os07g08570, LOC_Os07g08660, LOC_Os07g08710, LOC_Os07g08770, LOC_Os07g08780, LOC_Os07g08790, LOC_Os07g08810, LOC_Os07g08840, LOC_Os07g08850, LOC_Os07g08890, LOC_Os07g08970, LOC_Os07g09030, LOC_Os07g09040, LOC_Os07g09060, LOC_Os07g09100, LOC_Os07g09120, LOC_Os07g09150, LOC_Os07g09230,
LOC_Os07g09240, LOC_Os07g09320, LOC_Os07g09330, LOC_Os07g09370, LOC_Os07g09430, LOC_Os07g09450, LOC_Os07g09470, LOC_Os07g09480, LOC_Os07g09490, LOC_Os07g09520, LOC_Os07g09530, LOC_Os07g09560, LOC_Os07g09590, LOC_Os07g09610, LOC_Os07g09620, LOC_Os07g09630, LOC_Os07g09640, LOC_Os07g09660, LOC_Os07g09730, LOC_Os07g09740, LOC_Os07g09814, LOC_Os07g09830, LOC_Os07g09840, LOC_Os07g09860, LOC_Os07g09950,
LOC_Os07g09960, LOC_Os07g09970, LOC_Os07g09990, LOC_Os07g10000, LOC_Os07g10080, LOC_Os07g10120, LOC_Os07g10130, LOC_Os07g10139, LOC_Os07g10170, LOC_Os07g10180, LOC_Os07g10240, LOC_Os07g10250, LOC_Os07g10290, LOC_Os07g10300, LOC_Os07g10340, LOC_Os07g10360, LOC_Os07g10370, LOC_Os07g10380, LOC_Os07g10400, LOC_Os07g10540, LOC_Os07g10590, LOC_Os07g10610, LOC_Os07g10620, LOC_Os07g10640, LOC_Os07g10660,
LOC_Os07g10690, LOC_Os07g10710, LOC_Os07g10720, LOC_Os07g10800, LOC_Os07g10810, LOC_Os07g10870, LOC_Os07g10910, LOC_Os07g10940, LOC_Os07g11000, LOC_Os07g11010, LOC_Os07g11020, LOC_Os07g11030, LOC_Os07g11050, LOC_Os07g11070, LOC_Os07g11100, LOC_Os07g11110, LOC_Os07g11170, LOC_Os07g11280, LOC_Os07g11310, LOC_Os07g11340, LOC_Os07g11430, LOC_Os07g11440, LOC_Os07g11450, LOC_Os07g11500, LOC_Os07g11530,
LOC_Os07g11550, LOC_Os07g11580, LOC_Os07g11600, LOC_Os07g11710, LOC_Os07g11790, LOC_Os07g11830, LOC_Os07g11980, LOC_Os07g12100, LOC_Os07g12110, LOC_Os07g12160, LOC_Os07g12220, LOC_Os07g12260, LOC_Os07g12270, LOC_Os07g12280, LOC_Os07g12290, LOC_Os07g12300, LOC_Os07g12320, LOC_Os07g12340, LOC_Os07g12370, LOC_Os07g12380, LOC_Os07g12400, LOC_Os07g12410, LOC_Os07g12430, LOC_Os07g12460, LOC_Os07g12480,
LOC_Os07g12510, LOC_Os07g12520, LOC_Os07g12570, LOC_Os07g12590, LOC_Os07g12600, LOC_Os07g12610, LOC_Os07g12630, LOC_Os07g12640, LOC_Os07g12650, LOC_Os07g12660, LOC_Os07g12700, LOC_Os07g12710, LOC_Os07g12720, LOC_Os07g12740, LOC_Os07g12750, LOC_Os07g12760, LOC_Os07g12770, LOC_Os07g12790, LOC_Os07g12810, LOC_Os07g12890, LOC_Os07g12900, LOC_Os07g12910, LOC_Os07g13010, LOC_Os07g13040, LOC_Os07g13050,
LOC_Os07g13090, LOC_Os07g13100, LOC_Os07g13120, LOC_Os07g13140, LOC_Os07g13200, LOC_Os07g13220, LOC_Os07g13280, LOC_Os07g13319, LOC_Os07g13430, LOC_Os07g13440, LOC_Os07g13460, LOC_Os07g13510, LOC_Os07g13540, LOC_Os07g13570, LOC_Os07g13580, LOC_Os07g13590, LOC_Os07g13600, LOC_Os07g13610, LOC_Os07g13660, LOC_Os07g13700, LOC_Os07g13770, LOC_Os07g13780, LOC_Os07g13800, LOC_Os07g13860, LOC_Os07g13870,
LOC_Os07g13880, LOC_Os07g13890, LOC_Os07g13900, LOC_Os07g13920, LOC_Os07g13930, LOC_Os07g13940, LOC_Os07g13980, LOC_Os07g14020, LOC_Os07g14080, LOC_Os07g14090, LOC_Os07g14180, LOC_Os07g14200, LOC_Os07g14220, LOC_Os07g14260, LOC_Os07g14310, LOC_Os07g14330, LOC_Os07g14350, LOC_Os07g14440, LOC_Os07g14470, LOC_Os07g14530, LOC_Os07g14630, LOC_Os07g14640, LOC_Os07g14660, LOC_Os07g14670, LOC_Os07g14680,
LOC_Os07g14750, LOC_Os07g14810, LOC_Os07g14830, LOC_Os07g14840, LOC_Os07g14860, LOC_Os07g14900, LOC_Os07g14930, LOC_Os07g15090, LOC_Os07g15100, LOC_Os07g15120, LOC_Os07g15190, LOC_Os07g15230, LOC_Os07g15240, LOC_Os07g15250, LOC_Os07g15270, LOC_Os07g15280, LOC_Os07g15340, LOC_Os07g15350, LOC_Os07g15390, LOC_Os07g15460, LOC_Os07g15480, LOC_Os07g15490, LOC_Os07g15500, LOC_Os07g15540, LOC_Os07g15550,
LOC_Os07g15570, LOC_Os07g15590, LOC_Os07g15630, LOC_Os07g15650, LOC_Os07g15670, LOC_Os07g15700, LOC_Os07g15800, LOC_Os07g15880, LOC_Os07g15910, LOC_Os07g15990, LOC_Os07g16150, LOC_Os07g16170, LOC_Os07g16180, LOC_Os07g16210, LOC_Os07g16240, LOC_Os07g16280, LOC_Os07g16330, LOC_Os07g16380, LOC_Os07g16440, LOC_Os07g16460, LOC_Os07g16540, LOC_Os07g16590, LOC_Os07g16660, LOC_Os07g16780, LOC_Os07g16830,
LOC_Os07g16840, LOC_Os07g16920, LOC_Os07g16960, LOC_Os07g16980, LOC_Os07g17040, LOC_Os07g17060, LOC_Os07g17070, LOC_Os07g17140, LOC_Os07g17180, LOC_Os07g17320, LOC_Os07g17340, LOC_Os07g17360, LOC_Os07g17390, LOC_Os07g17460, LOC_Os07g17470, LOC_Os07g17490, LOC_Os07g17510, LOC_Os07g17520, LOC_Os07g17560, LOC_Os07g17580, LOC_Os07g17689, LOC_Os07g17770, LOC_Os07g17780, LOC_Os07g17900, LOC_Os07g17910,
LOC_Os07g17930, LOC_Os07g17950, LOC_Os07g18030, LOC_Os07g18050, LOC_Os07g18090, LOC_Os07g18100, LOC_Os07g18130, LOC_Os07g18140, LOC_Os07g18180, LOC_Os07g18210, LOC_Os07g18250, LOC_Os07g18290, LOC_Os07g18340, LOC_Os07g18390, LOC_Os07g18420, LOC_Os07g18480, LOC_Os07g18510, LOC_Os07g18520, LOC_Os07g18560, LOC_Os07g18630, LOC_Os07g18710, LOC_Os07g18720, LOC_Os07g18760, LOC_Os07g18790, LOC_Os07g18830,
LOC_Os07g18860, LOC_Os07g18980, LOC_Os07g19020, LOC_Os07g19030, LOC_Os07g19050, LOC_Os07g19080, LOC_Os07g19110, LOC_Os07g19140, LOC_Os07g19170, LOC_Os07g19190, LOC_Os07g19290, LOC_Os07g19310, LOC_Os07g19330, LOC_Os07g19340, LOC_Os07g19390, LOC_Os07g19400, LOC_Os07g19470, LOC_Os07g19494, LOC_Os07g19550, LOC_Os07g19570, LOC_Os07g20120, LOC_Os07g20140, LOC_Os07g20160, LOC_Os07g20220, LOC_Os07g20260,
LOC_Os07g20310, LOC_Os07g20450, LOC_Os07g20510, LOC_Os07g20544, LOC_Os07g20780, LOC_Os07g20790, LOC_Os07g20830, LOC_Os07g20840, LOC_Os07g20880, LOC_Os07g20900, LOC_Os07g21990, LOC_Os07g22000, LOC_Os07g22024, LOC_Os07g22070, LOC_Os07g22210, LOC_Os07g22240, LOC_Os07g22260, LOC_Os07g22280, LOC_Os07g22300, LOC_Os07g22310, LOC_Os07g22340, LOC_Os07g22390, LOC_Os07g22400, LOC_Os07g22420, LOC_Os07g22440,
LOC_Os07g22450, LOC_Os07g22460, LOC_Os07g22610, LOC_Os07g22620, LOC_Os07g22840, LOC_Os07g22870, LOC_Os07g22890, LOC_Os07g22900, LOC_Os07g23110, LOC_Os07g23120, LOC_Os07g23130, LOC_Os07g23140, LOC_Os07g23169, LOC_Os07g23190, LOC_Os07g23210, LOC_Os07g23244, LOC_Os07g23310, LOC_Os07g23390, LOC_Os07g23430, LOC_Os07g23440, LOC_Os07g23460, LOC_Os07g23494, LOC_Os07g23510, LOC_Os07g23560, LOC_Os07g23580,
LOC_Os07g23590, LOC_Os07g23630, LOC_Os07g23680, LOC_Os07g23710, LOC_Os07g23720, LOC_Os07g23730, LOC_Os07g23830, LOC_Os07g23860, LOC_Os07g23900, LOC_Os07g23910, LOC_Os07g23970, LOC_Os07g24010, LOC_Os07g24090, LOC_Os07g24100, LOC_Os07g24150, LOC_Os07g24170, LOC_Os07g24230, LOC_Os07g24280, LOC_Os07g24320, LOC_Os07g24370, LOC_Os07g24390, LOC_Os07g24420, LOC_Os07g24480, LOC_Os07g24498, LOC_Os07g24560,
LOC_Os07g24578, LOC_Os07g24630, LOC_Os07g24680, LOC_Os07g24710, LOC_Os07g24730, LOC_Os07g24800, LOC_Os07g24820, LOC_Os07g24850, LOC_Os07g24870, LOC_Os07g24880, LOC_Os07g24940, LOC_Os07g24950, LOC_Os07g24970, LOC_Os07g25050, LOC_Os07g25060, LOC_Os07g25070, LOC_Os07g25130, LOC_Os07g25140, LOC_Os07g25210, LOC_Os07g25220, LOC_Os07g25250, LOC_Os07g25280, LOC_Os07g25310, LOC_Os07g25340, LOC_Os07g25360,
LOC_Os07g25370, LOC_Os07g25380, LOC_Os07g25410, LOC_Os07g25420, LOC_Os07g25430, LOC_Os07g25480, LOC_Os07g25490, LOC_Os07g25560, LOC_Os07g25570, LOC_Os07g25580, LOC_Os07g25620, LOC_Os07g25660, LOC_Os07g25670, LOC_Os07g25680, LOC_Os07g25690, LOC_Os07g25700, LOC_Os07g25790, LOC_Os07g25830, LOC_Os07g25890, LOC_Os07g25980, LOC_Os07g26060, LOC_Os07g26140, LOC_Os07g26210, LOC_Os07g26240, LOC_Os07g26290,
LOC_Os07g26310, LOC_Os07g26320, LOC_Os07g26350, LOC_Os07g26360, LOC_Os07g26390, LOC_Os07g26410, LOC_Os07g26450, LOC_Os07g26540, LOC_Os07g26570, LOC_Os07g26640, LOC_Os07g26690, LOC_Os07g26710, LOC_Os07g26720, LOC_Os07g26740, LOC_Os07g26770, LOC_Os07g26780, LOC_Os07g26850, LOC_Os07g26890, LOC_Os07g26950, LOC_Os07g26960, LOC_Os07g26974, LOC_Os07g26990, LOC_Os07g27000, LOC_Os07g27020, LOC_Os07g27050,
LOC_Os07g27100, LOC_Os07g27110, LOC_Os07g27120, LOC_Os07g27140, LOC_Os07g27230, LOC_Os07g27310, LOC_Os07g27340, LOC_Os07g27390, LOC_Os07g27410, LOC_Os07g27430, LOC_Os07g27470, LOC_Os07g27480, LOC_Os07g27540, LOC_Os07g27560, LOC_Os07g27610, LOC_Os07g27620, LOC_Os07g27630, LOC_Os07g27650, LOC_Os07g27680, LOC_Os07g27700, LOC_Os07g27710, LOC_Os07g27750, LOC_Os07g27780, LOC_Os07g27790, LOC_Os07g27920,
LOC_Os07g27930, LOC_Os07g27960, LOC_Os07g27980, LOC_Os07g28010, LOC_Os07g28100, LOC_Os07g28110, LOC_Os07g28160, LOC_Os07g28170, LOC_Os07g28190, LOC_Os07g28200, LOC_Os07g28210, LOC_Os07g28230, LOC_Os07g28280, LOC_Os07g28290, LOC_Os07g28350, LOC_Os07g28360, LOC_Os07g28400, LOC_Os07g28450, LOC_Os07g28540, LOC_Os07g28580, LOC_Os07g28590, LOC_Os07g28670, LOC_Os07g28690, LOC_Os07g28710, LOC_Os07g28720,
LOC_Os07g28790, LOC_Os07g28800, LOC_Os07g28810, LOC_Os07g28820, LOC_Os07g28830, LOC_Os07g28840, LOC_Os07g28850, LOC_Os07g28860, LOC_Os07g28880, LOC_Os07g28900, LOC_Os07g28910, LOC_Os07g28940, LOC_Os07g28970, LOC_Os07g28990, LOC_Os07g29040, LOC_Os07g29050, LOC_Os07g29140, LOC_Os07g29180, LOC_Os07g29190, LOC_Os07g29200, LOC_Os07g29210, LOC_Os07g29220, LOC_Os07g29224, LOC_Os07g29240, LOC_Os07g29320,
LOC_Os07g29330, LOC_Os07g29380, LOC_Os07g29400, LOC_Os07g29430, LOC_Os07g29440, LOC_Os07g29480, LOC_Os07g29490, LOC_Os07g29560, LOC_Os07g29570, LOC_Os07g29580, LOC_Os07g29594, LOC_Os07g29630, LOC_Os07g29700, LOC_Os07g29710, LOC_Os07g29720, LOC_Os07g29730, LOC_Os07g29740, LOC_Os07g29760, LOC_Os07g29794, LOC_Os07g29810, LOC_Os07g29880, LOC_Os07g29910, LOC_Os07g29950, LOC_Os07g30010, LOC_Os07g30110,
LOC_Os07g30154, LOC_Os07g30190, LOC_Os07g30200, LOC_Os07g30220, LOC_Os07g30240, LOC_Os07g30280, LOC_Os07g30310, LOC_Os07g30330, LOC_Os07g30350, LOC_Os07g30369, LOC_Os07g30380, LOC_Os07g30450, LOC_Os07g30469, LOC_Os07g30480, LOC_Os07g30494, LOC_Os07g30540, LOC_Os07g30620, LOC_Os07g30640, LOC_Os07g30650, LOC_Os07g30690, LOC_Os07g30750, LOC_Os07g30790, LOC_Os07g30800, LOC_Os07g30810, LOC_Os07g30820,
LOC_Os07g30830, LOC_Os07g30860, LOC_Os07g30890, LOC_Os07g30900, LOC_Os07g30950, LOC_Os07g31000, LOC_Os07g31090, LOC_Os07g31130, LOC_Os07g31200, LOC_Os07g31230, LOC_Os07g31270, LOC_Os07g31340, LOC_Os07g31360, LOC_Os07g31410, LOC_Os07g31420, LOC_Os07g31430, LOC_Os07g31440, LOC_Os07g31500, LOC_Os07g31550, LOC_Os07g31610, LOC_Os07g31630, LOC_Os07g31640, LOC_Os07g31650, LOC_Os07g31690, LOC_Os07g31710,
LOC_Os07g31720, LOC_Os07g31750, LOC_Os07g31790, LOC_Os07g31850, LOC_Os07g31900, LOC_Os07g31910, LOC_Os07g31940, LOC_Os07g32160, LOC_Os07g32170, LOC_Os07g32210, LOC_Os07g32260, LOC_Os07g32320, LOC_Os07g32350, LOC_Os07g32412, LOC_Os07g32420, LOC_Os07g32430, LOC_Os07g32440, LOC_Os07g32470, LOC_Os07g32530, LOC_Os07g32550, LOC_Os07g32620, LOC_Os07g32640, LOC_Os07g32670, LOC_Os07g32774, LOC_Os07g32830,
LOC_Os07g32850, LOC_Os07g32870, LOC_Os07g32890, LOC_Os07g32900, LOC_Os07g32950, LOC_Os07g32960, LOC_Os07g32990, LOC_Os07g33050, LOC_Os07g33060, LOC_Os07g33080, LOC_Os07g33090, LOC_Os07g33100, LOC_Os07g33120, LOC_Os07g33170, LOC_Os07g33180, LOC_Os07g33200, LOC_Os07g33220, LOC_Os07g33230, LOC_Os07g33240, LOC_Os07g33280, LOC_Os07g33290, LOC_Os07g33300, LOC_Os07g33330, LOC_Os07g33340, LOC_Os07g33370,
LOC_Os07g33380, LOC_Os07g33390, LOC_Os07g33410, LOC_Os07g33420, LOC_Os07g33460, LOC_Os07g33520, LOC_Os07g33570, LOC_Os07g33630, LOC_Os07g33680, LOC_Os07g33690, LOC_Os07g33770, LOC_Os07g33915, LOC_Os07g33954, LOC_Os07g34006, LOC_Os07g34050, LOC_Os07g34090, LOC_Os07g34120, LOC_Os07g34140, LOC_Os07g34150, LOC_Os07g34230, LOC_Os07g34270, LOC_Os07g34280, LOC_Os07g34360, LOC_Os07g34380, LOC_Os07g34390,
LOC_Os07g34410, LOC_Os07g34470, LOC_Os07g34598, LOC_Os07g34610, LOC_Os07g34620, LOC_Os07g34660, LOC_Os07g34680, LOC_Os07g34730, LOC_Os07g34740, LOC_Os07g34820, LOC_Os07g34880, LOC_Os07g34920, LOC_Os07g34950, LOC_Os07g35030, LOC_Os07g35050, LOC_Os07g35090, LOC_Os07g35120, LOC_Os07g35130, LOC_Os07g35160, LOC_Os07g35170, LOC_Os07g35190, LOC_Os07g35220, LOC_Os07g35260, LOC_Os07g35310, LOC_Os07g35330,
LOC_Os07g35360, LOC_Os07g35390, LOC_Os07g35400, LOC_Os07g35490, LOC_Os07g35500, LOC_Os07g35550, LOC_Os07g35630, LOC_Os07g35660, LOC_Os07g35680, LOC_Os07g35690, LOC_Os07g35700, LOC_Os07g35710, LOC_Os07g35720, LOC_Os07g35760, LOC_Os07g35820, LOC_Os07g35840, LOC_Os07g35960, LOC_Os07g35990, LOC_Os07g36000, LOC_Os07g36020, LOC_Os07g36090, LOC_Os07g36100, LOC_Os07g36130, LOC_Os07g36150, LOC_Os07g36170,
LOC_Os07g36190, LOC_Os07g36200, LOC_Os07g36220, LOC_Os07g36250, LOC_Os07g36260, LOC_Os07g36280, LOC_Os07g36290, LOC_Os07g36300, LOC_Os07g36320, LOC_Os07g36330, LOC_Os07g36340, LOC_Os07g36390, LOC_Os07g36400, LOC_Os07g36450, LOC_Os07g36460, LOC_Os07g36465, LOC_Os07g36500, LOC_Os07g36520, LOC_Os07g36600, LOC_Os07g36610, LOC_Os07g36670, LOC_Os07g36680, LOC_Os07g36700, LOC_Os07g36720, LOC_Os07g36740,
LOC_Os07g36750, LOC_Os07g36810, LOC_Os07g36830, LOC_Os07g36840, LOC_Os07g36860, LOC_Os07g36880, LOC_Os07g36890, LOC_Os07g36910, LOC_Os07g36920, LOC_Os07g36930, LOC_Os07g36960, LOC_Os07g37020, LOC_Os07g37110, LOC_Os07g37156, LOC_Os07g37190, LOC_Os07g37220, LOC_Os07g37290, LOC_Os07g37300, LOC_Os07g37330, LOC_Os07g37370, LOC_Os07g37390, LOC_Os07g37410, LOC_Os07g37420, LOC_Os07g37430, LOC_Os07g37470,
LOC_Os07g37490, LOC_Os07g37500, LOC_Os07g37520, LOC_Os07g37550, LOC_Os07g37570, LOC_Os07g37640, LOC_Os07g37680, LOC_Os07g37700, LOC_Os07g37790, LOC_Os07g37820, LOC_Os07g37830, LOC_Os07g37840, LOC_Os07g37850, LOC_Os07g37940, LOC_Os07g37960, LOC_Os07g37970, LOC_Os07g38010, LOC_Os07g38090, LOC_Os07g38100, LOC_Os07g38150, LOC_Os07g38160, LOC_Os07g38190, LOC_Os07g38220, LOC_Os07g38250, LOC_Os07g38280,
LOC_Os07g38290, LOC_Os07g38310, LOC_Os07g38350, LOC_Os07g38360, LOC_Os07g38370, LOC_Os07g38390, LOC_Os07g38480, LOC_Os07g38510, LOC_Os07g38540, LOC_Os07g38600, LOC_Os07g38630, LOC_Os07g38660, LOC_Os07g38664, LOC_Os07g38670, LOC_Os07g38690, LOC_Os07g38720, LOC_Os07g38750, LOC_Os07g38760, LOC_Os07g38850, LOC_Os07g38860, LOC_Os07g38880, LOC_Os07g38900, LOC_Os07g38910, LOC_Os07g38940, LOC_Os07g39000,
LOC_Os07g39040, LOC_Os07g39070, LOC_Os07g39080, LOC_Os07g39110, LOC_Os07g39114, LOC_Os07g39130, LOC_Os07g39250, LOC_Os07g39260, LOC_Os07g39280, LOC_Os07g39290, LOC_Os07g39380, LOC_Os07g39400, LOC_Os07g39430, LOC_Os07g39470, LOC_Os07g39490, LOC_Os07g39500, LOC_Os07g39530, LOC_Os07g39540, LOC_Os07g39550, LOC_Os07g39560, LOC_Os07g39630, LOC_Os07g39640, LOC_Os07g39660, LOC_Os07g39700, LOC_Os07g39720
